Exchange and demand reactions in Candidatus Filomicrobium marinum
Subsystem of KBase model GCF_000981545.1, a genome-scale metabolic model of Candidatus Filomicrobium marinum. It holds 70 reactions.

Boundary reactions, extracellular space, leaves the system: CO2; Gly-Gln; Succinate; Vitamin B12r; ethanesulfonate; Fumarate; Gly-Tyr; Butyrate; Gly-Phe; (R)-3-Hydroxybutanoate; ala-L-asp-L; Isethionate; Gly-Cys; Gly-Leu; ala-L-glu-L; methanesulfonate; L-Aspartate; Phenylpropanoate; L-Isoleucine; Hg2+; gly-glu-L; met-L-ala-L; MOPS; Sulfoacetate; Ala-His; hexanesulfonate; Acetoacetate; butanesulfonate; Gly-Met; Taurine; Choline; L-Leucine; Cys-Gly; Spermidine; ala-L-Thr-L; Ala-Gln; L-Cysteate; Cd2+; L-Valine; Cbl; L-alanylglycine; Ala-Leu; gly-pro-L; gly-asn-L; L-Glutamate; gly-asp-L; PPi; Putrescine; Pb; Vitamin B12; PAN.

Boundary reactions, extracellular space, both ways: Co2+; Zn2+; Mg; Mn2+; Cl-; fe3; D-Glucose; NH3; Na+; Phosphate; Ca2+; K+; O2; H+; H2O; Cu2+; Sulfate.

Boundary reactions, cytosol, leaves the system: S-Adenosyl-4-methylthio-2-oxobutanoate; Biomass.